Coenzyme A biosynthesis in Aeromicrobium piscarium

Class: Cofactor biosynthesis. Proteins placed by automatic annotation (unreviewed entries).

Sub-pathway: CoA from (R)-pantothenate
Step 1 of 5: pantothenate kinase (EC 2.7.1.33). Genes: coaX (FNM00_08735, A0A554SBH7), coaA (FNM00_02575, A0A554SQ52)
  (R)-pantothenate + ATP = (R)-4'-phosphopantothenate + ADP + H(+) [RHEA:16373]
Step 3 of 5: phosphopantothenoylcysteine decarboxylase (EC 4.1.1.36); phosphopantothenate--cysteine ligase (CTP) (EC 6.3.2.5). Genes: coaBC (FNM00_13210, A0A554S6U4)
  N-[(R)-4-phosphopantothenoyl]-L-cysteine + H(+) = (R)-4'-phosphopantetheine + CO2 [RHEA:16793]
  (R)-4'-phosphopantothenate + L-cysteine + CTP = N-[(R)-4-phosphopantothenoyl]-L-cysteine + CMP + diphosphate + H(+) [RHEA:19397]
Step 4 of 5: pantetheine-phosphate adenylyltransferase (EC 2.7.7.3). Genes: coaD (FNM00_10340, A0A554S8U2)
  (R)-4'-phosphopantetheine + ATP + H(+) = 3'-dephospho-CoA + diphosphate [RHEA:19801]
Step 5 of 5: dephospho-CoA kinase (EC 2.7.1.24). Genes: coaE (FNM00_06355, A0A554SG34)
  3'-dephospho-CoA + ATP = ADP + CoA + H(+) [RHEA:18245]
